# RNA processing > organelle machinery > RNA modification > C-to-U RNA editing > PPR-type RNA editing factor activities > RNA editing factor (OTP86)

Organism: Tarenaya hassleriana
Source: MapMan bin assignment (PLAZA 5.0)

Genes assigned to this bin (1):
- THA.LOC104817568

Identifier: 16.11.3.3.4.51
Parent bin: RNA processing > organelle machinery > RNA modification > C-to-U RNA editing > PPR-type RNA editing factor activities
